Organism: Pelecanus crispus. Proteins placed by automatic annotation (unreviewed entries).

Other members. Genes: N334_11056 (A0A091T333)

Pathway: polyunsaturated fatty acid biosynthesis (lipid metabolism) in Pelecanus crispus.
